DNA replication in Aliiglaciecola lipolytica E3

Class: Genetic information processing. Proteins placed by automatic annotation (unreviewed entries).

Member: ribonucleoside-diphosphate reductase (EC 1.17.4.1). Genes: nrdA (GLIP_0225, K6WWS4)
  a 2'-deoxyribonucleoside 5'-diphosphate + [thioredoxin]-disulfide + H2O = a ribonucleoside 5'-diphosphate + [thioredoxin]-dithiol [RHEA:23252]
Other members. Genes: nrdB (GLIP_0226, K6YNI2)
